Pathway: Terpenoid backbone biosynthesis - Tatumella citrea
KEGG pathway tci00900
Organism: Tatumella citrea (Prokaryotes > Bacteria > Enterobacteria > Tatumella)
Genes are placed on KEGG's reference pathway by orthology. The organism may not use every step.
Class: Metabolism > Metabolism of terpenoids and polyketides

Terpenoids, also known as isoprenoids, are a large class of natural products consisting of isoprene (C5) units. There are two biosynthetic pathways, the mevalonate pathway and the non-mevalonate pathway or the MEP/DOXP pathway, for the terpenoid building blocks: isopentenyl diphosphate (IPP) and dimethylallyl diphosphate (DMAPP). The action of prenyltransferases then generates higher-order building blocks: geranyl diphosphate (GPP), farsenyl diphosphate (FPP), and geranylgeranyl diphosphate (GGPP), which are the precursors of monoterpenoids (C10), sesquiterpenoids (C15), and diterpenoids (C20), respectively. Condensation of these building blocks gives rise to the precursors of sterols (C30) and carotenoids (C40). The MEP/DOXP pathway is absent in higher animals and fungi, but in green plants the MEP/DOXP and mevalonate pathways co-exist in separate cellular compartments. The MEP/DOXP pathway, operating in the plastids, is responsible for the formation of essential oil monoterpenes and linalyl acetate, some sesquiterpenes, diterpenes, and carotenoids and phytol. The mevalonate pathway, operating in the cytosol, gives rise to triterpenes, sterols, and most sesquiterpenes.

## C5 isoprenoid biosynthesis, non-mevalonate pathway (module M00096, complete in this genome)
Step 1: D-Glyceraldehyde 3-phosphate + Pyruvate <=> 1-Deoxy-D-xylulose 5-phosphate. Pyruvate + D-Glyceraldehyde 3-phosphate <=> 1-Deoxy-D-xylulose 5-phosphate + CO2 (R05636, EC 2.2.1.7). Catalysed by 1-deoxy-D-xylulose-5-phosphate synthase: A7K98_05255.
Step 2: 1-Deoxy-D-xylulose 5-phosphate => 2-C-Methyl-D-erythritol 4-phosphate. 2-C-Methyl-D-erythritol 4-phosphate + NADP+ <=> 1-Deoxy-D-xylulose 5-phosphate + NADPH + H+ (R05688, EC 1.1.1.267). Catalysed by 1-deoxy-D-xylulose-5-phosphate reductoisomerase: A7K98_15890.
Step 3: 2-C-Methyl-D-erythritol 4-phosphate => 4-(Cytidine 5'-diphospho)-2-C-methyl-D-erythritol. 2-C-Methyl-D-erythritol 4-phosphate + CTP <=> 4-(Cytidine 5'-diphospho)-2-C-methyl-D-erythritol + Diphosphate (R05633, EC 2.7.7.60). Catalysed by 2-C-methyl-D-erythritol 4-phosphate cytidylyltransferase: A7K98_04820.
Step 4: 4-(Cytidine 5'-diphospho)-2-C-methyl-D-erythritol => 2-Phospho-4-(cytidine 5'-diphospho)-2-C-methyl-D-erythritol. 4-(Cytidine 5'-diphospho)-2-C-methyl-D-erythritol + ATP <=> 2-Phospho-4-(cytidine 5'-diphospho)-2-C-methyl-D-erythritol + ADP (R05634, EC 2.7.1.148). Catalysed by 4-diphosphocytidyl-2-C-methyl-D-erythritol kinase: A7K98_08345.
Step 5: 2-Phospho-4-(cytidine 5'-diphospho)-2-C-methyl-D-erythritol => 2-C-Methyl-D-erythritol 2,4-cyclodiphosphate. 2-Phospho-4-(cytidine 5'-diphospho)-2-C-methyl-D-erythritol <=> 2-C-Methyl-D-erythritol 2,4-cyclodiphosphate + CMP (R05637, EC 4.6.1.12). Catalysed by 2-C-methyl-D-erythritol 2,4-cyclodiphosphate synthase: A7K98_04825.
Step 6: 2-C-Methyl-D-erythritol 2,4-cyclodiphosphate => 1-Hydroxy-2-methyl-2-butenyl 4-diphosphate. 2-C-Methyl-D-erythritol 2,4-cyclodiphosphate + 2 Reduced ferredoxin <=> 1-Hydroxy-2-methyl-2-butenyl 4-diphosphate + H2O + 2 Oxidized ferredoxin (R08689, EC 1.17.7.1). Catalysed by (E)-4-hydroxy-3-methylbut-2-enyl-diphosphate synthase: A7K98_14820. Alternatively: 1-Hydroxy-2-methyl-2-butenyl 4-diphosphate + H2O + Oxidized flavodoxin <=> 2-C-Methyl-D-erythritol 2,4-cyclodiphosphate + Reduced flavodoxin (R10859, EC 1.17.7.3). Catalysed by (E)-4-hydroxy-3-methylbut-2-enyl-diphosphate synthase: A7K98_14820.
Step 7: 1-Hydroxy-2-methyl-2-butenyl 4-diphosphate => Isopentenyl diphosphate. 1-Hydroxy-2-methyl-2-butenyl 4-diphosphate + 2 Reduced ferredoxin + 2 H+ <=> Isopentenyl diphosphate + 2 Oxidized ferredoxin + H2O (R05884, EC 1.17.7.4). Catalysed by 4-hydroxy-3-methylbut-2-en-1-yl diphosphate reductase: A7K98_16400.
Step 8: Isopentenyl diphosphate <=> Dimethylallyl diphosphate (R01123, EC 5.3.3.2). Catalysed by isopentenyl-diphosphate Delta-isomerase: A7K98_06520.

## C10-C20 isoprenoid biosynthesis, bacteria (module M00364, complete in this genome)
Step 1: Dimethylallyl diphosphate + Isopentenyl diphosphate => Geranyl diphosphate. Dimethylallyl diphosphate + Isopentenyl diphosphate <=> Diphosphate + Geranyl diphosphate (R01658, EC 2.5.1.1). Catalysed by farnesyl diphosphate synthase: A7K98_05260.
Step 2: Geranyl diphosphate + Isopentenyl diphosphate => trans,trans-Farnesyl diphosphate. Geranyl diphosphate + Isopentenyl diphosphate <=> Diphosphate + trans,trans-Farnesyl diphosphate (R02003, EC 2.5.1.10). Catalysed by farnesyl diphosphate synthase: A7K98_05260.
Step 3: trans,trans-Farnesyl diphosphate + Isopentenyl diphosphate => Geranylgeranyl diphosphate. Reaction R02061. No gene is listed for this step.

## Further reactions
* Acetyl-CoA <=> Acetoacetyl-CoA. 2 Acetyl-CoA <=> CoA + Acetoacetyl-CoA (R00238, EC 2.3.1.9). Catalysed by acetyl-CoA C-acetyltransferase: A7K98_09525.
* trans-Anhydromevalonate 5-phosphate => Isopentenyl phosphate. trans-Anhydromevalonate 5-phosphate <=> Isopentenyl phosphate + CO2 (R12895, EC 4.1.1.126). Catalysed by flavin prenyltransferase: A7K98_13750, A7K98_19075.
* 1-Hydroxy-2-methyl-2-butenyl 4-diphosphate => Dimethylallyl diphosphate. Dimethylallyl diphosphate + 2 Oxidized ferredoxin + H2O <=> 1-Hydroxy-2-methyl-2-butenyl 4-diphosphate + 2 Reduced ferredoxin + 2 H+ (R08210, EC 1.17.7.4). Catalysed by 4-hydroxy-3-methylbut-2-en-1-yl diphosphate reductase: A7K98_16400.
* trans,trans-Farnesyl diphosphate => di-trans,poly-cis-Undecaprenyl diphosphate. trans,trans-Farnesyl diphosphate + 8 Isopentenyl diphosphate <=> di-trans,poly-cis-Undecaprenyl diphosphate + 8 Diphosphate (R06447, EC 2.5.1.31). Catalysed by undecaprenyl diphosphate synthase: A7K98_15885.
* trans,trans-Farnesyl diphosphate => all-trans-Octaprenyl diphosphate. trans,trans-Farnesyl diphosphate + 5 Isopentenyl diphosphate <=> all-trans-Octaprenyl diphosphate + 5 Diphosphate (R09248, EC 2.5.1.90). Catalysed by octaprenyl-diphosphate synthase: A7K98_01130.

## Compounds on the reference map, across all species
Pyruvate; Acetyl-CoA; D-Glyceraldehyde 3-phosphate; Isopentenyl diphosphate; Dimethylallyl diphosphate; Acetoacetyl-CoA; Geranyl diphosphate; Geranylgeranyl diphosphate; (S)-3-Hydroxy-3-methylglutaryl-CoA; (R)-Mevalonate; trans,trans-Farnesyl diphosphate; (R)-5-Phosphomevalonate; (2E,6E)-Farnesol; (R)-5-Diphosphomevalonate; all-trans-Hexaprenyl diphosphate; cis-1,4-Polyisoprene; 2-trans,6-trans-Farnesal; all-trans-Nonaprenyl diphosphate; all-trans-Octaprenyl diphosphate; all-trans-Heptaprenyl diphosphate; Protein C-terminal S-farnesyl-L-cysteine; di-trans,poly-cis-Undecaprenyl diphosphate; Protein C-terminal S-farnesyl-L-cysteine methyl ester; Phytyl diphosphate; ditrans,polycis-Polyprenyl diphosphate; Polyprenol; 2-C-Methyl-D-erythritol 4-phosphate; 4-(Cytidine 5'-diphospho)-2-C-methyl-D-erythritol; 2-Phospho-4-(cytidine 5'-diphospho)-2-C-methyl-D-erythritol; 1-Deoxy-D-xylulose 5-phosphate; 2-C-Methyl-D-erythritol 2,4-cyclodiphosphate; 1-Hydroxy-2-methyl-2-butenyl 4-diphosphate; Isoprene; 2-cis,6-trans-Farnesyl diphosphate; all-trans-Decaprenyl diphosphate; trans,octacis-Decaprenyl diphosphate; Farnesylcysteine; 2-cis,6-cis-Farnesyl diphosphate; tritrans,heptacis-Undecaprenyl diphosphate; trans,polycis-Polyprenyl diphosphate; S-Farnesyl protein; trans,trans-Farnesyl phosphate; Isopentenyl phosphate; (R)-Mevalonate 3-phosphate; (R)-Mevalonate 3,5-bisphosphate; trans-Anhydromevalonate 5-phosphate

## Modules complete in this genome
* C10-C20 isoprenoid biosynthesis, bacteria (M00364)
* C5 isoprenoid biosynthesis, non-mevalonate pathway (M00096)

## Related pathways
* Glycolysis / Gluconeogenesis; Ubiquinone and other terpenoid-quinone biosynthesis; Cysteine and methionine metabolism
